Organism: Phlebiopsis gigantea 11061_1 CR5-6. Proteins placed by automatic annotation (unreviewed entries).

Other members. Genes: PHLGIDRAFT_101508 (A0A0C3SBN7)

Pathway: IMP biosynthesis via salvage pathway (purine metabolism) in Phlebiopsis gigantea 11061_1 CR5-6.
